Cofactor and Prosthetic Group Biosynthesis in Polycyclovorans algicola TG408
Subsystem of EMBL GEMs Polycyclovorans algicola TG408, a genome-scale metabolic model of Polycyclovorans algicola TG408. It holds 128 reactions and 111 genes.
The model file names no subsystems; reactions are grouped by the subsystem or pathway that their identifiers have in BiGG, VMH, KEGG or MetaCyc, so a group may be only a fragment of its pathway.

1. 4-amino-4-deoxychorismate synthase, EC 2.6.1.85
   Chorismate + L-Glutamine -> 4-amino-4-deoxychorismate + L-Glutamate  (cytosol)
   Genes: WP_029888614.1 and WP_052378679.1

2. 4-aminobenzoate synthase, EC 4.1.3.38
   4-amino-4-deoxychorismate -> 4-Aminobenzoate + H+ + Pyruvate  (cytosol)
   Genes: WP_084154787.1 or WP_084154788.1

3. Dihydropteroate synthase, EC 2.5.1.15
   4-Aminobenzoate + 6-hydroxymethyl-dihydropterin pyrophosphate -> Dihydropteroate + Diphosphate  (cytosol)
   Genes: WP_052379042.1

4. Dihydrofolate synthase, EC 6.3.2.17
   ATP + Dihydropteroate + L-Glutamate -> ADP + 7,8-Dihydrofolate + H+ + Phosphate  (cytosol)
   Genes: WP_029891225.1

5. Dihydrofolate reductase, EC 1.5.1.3
   7,8-Dihydrofolate + H+ + NADPH <-> NADP+ + 5,6,7,8-Tetrahydrofolate  (cytosol)
   Genes: WP_052378653.1

6. 1-deoxy-D-xylulose 5-phosphate synthase, EC 2.2.1.7
   Glyceraldehyde 3-phosphate + H+ + Pyruvate -> CO2 + 1-deoxy-D-xylulose 5-phosphate  (cytosol)
   Genes: WP_029890192.1

7. 1-deoxy-D-xylulose reductoisomerase, EC 1.1.1.267
   1-deoxy-D-xylulose 5-phosphate + H+ + NADPH -> 2-C-methyl-D-erythritol 4-phosphate + NADP+  (cytosol)
   Genes: WP_029891563.1

8. 2-C-methyl-D-erythritol 4-phosphate cytidylyltransferase, EC 2.7.7.60
   2-C-methyl-D-erythritol 4-phosphate + CTP + H+ -> 4-(cytidine 5'-diphospho)-2-C-methyl-D-erythritol + Diphosphate  (cytosol)
   Genes: WP_029891539.1

9. 4-(cytidine 5'-diphospho)-2-C-methyl-D-erythritol kinase, EC 2.7.1.148
   4-(cytidine 5'-diphospho)-2-C-methyl-D-erythritol + ATP -> 2-phospho-4-(cytidine 5'-diphospho)-2-C-methyl-D-erythritol + ADP + H+  (cytosol)
   Genes: WP_029890785.1

10. 2-C-methyl-D-erythritol 2,4-cyclodiphosphate synthase, EC 4.6.1.12
   2-phospho-4-(cytidine 5'-diphospho)-2-C-methyl-D-erythritol -> 2-C-methyl-D-erythritol 2,4-cyclodiphosphate + CMP  (cytosol)
   Genes: WP_043110706.1

11. Pyridoxine 5'-phosphate synthase
   1-deoxy-D-xylulose 5-phosphate + NAD+ + O-Phospho-4-hydroxy-L-threonine -> CO2 + H+ + 2 H2O + NADH + Pyridoxine 5'-phosphate + Phosphate  (cytosol)
   Genes: WP_029889181.1 or (WP_029888645.1 and WP_029890845.1)

12. Pyridoxine 5'-phosphate oxidase, EC 1.4.3.5
   O2 + Pyridoxine 5'-phosphate -> Hydrogen peroxide + Pyridoxal 5'-phosphate  (cytosol)
   Genes: WP_029888545.1 or WP_029890893.1

13. D-alanine transaminase
   D-Alanine + Pyridoxal 5'-phosphate -> Pyridoxamine 5'-phosphate + Pyruvate  (cytosol)
   Genes: WP_029890382.1

14. Hypothetical enyme, EC 3.1.3.74
   H2O + Pyridoxamine 5'-phosphate -> Phosphate + Pyridoxamine  (cytosol)

15. Pyridoxamine 5'-phosphate oxidase, EC 1.4.3.5
   H2O + O2 + Pyridoxamine 5'-phosphate -> Hydrogen peroxide + Ammonium + Pyridoxal 5'-phosphate  (cytosol)
   Genes: WP_029888545.1 or WP_029890893.1

16. Alanine transaminase
   L-Alanine + Pyridoxal 5'-phosphate -> Pyridoxamine 5'-phosphate + Pyruvate  (cytosol)
   Genes: WP_029890382.1

17. Thiazole phosphate synthesis
   ATP + L-Cysteine + 1-deoxy-D-xylulose 5-phosphate + L-Tyrosine -> 4-Methyl-5-(2-phosphoethyl)-thiazole + L-Alanine + AMP + CO2 + H+ + H2O + Diphosphate + 4-Hydroxy-benzyl alcohol  (cytosol)
   Genes: WP_029890389.1 or WP_084154892.1

18. Thiamine-phosphate diphosphorylase, EC 2.5.1.3
   2-Methyl-4-amino-5-hydroxymethylpyrimidine diphosphate + 4-Methyl-5-(2-phosphoethyl)-thiazole + H+ -> Diphosphate + Thiamin monophosphate  (cytosol)
   Genes: WP_029891704.1

19. Thiamine-phosphate kinase, EC 2.7.4.16
   ATP + Thiamin monophosphate -> ADP + Thiamine diphosphate  (cytosol)
   Genes: WP_029890389.1 or WP_029891178.1

20. Thiamin pyrophosphatase, EC 3.6.1.15
   H2O + Thiamine diphosphate -> H+ + Phosphate + Thiamin monophosphate  (cytosol)
   Genes: WP_029890300.1

21. Acidphosphatase, EC 3.1.3.2
   2 H2O + Thiamine diphosphate -> H+ + 2 Phosphate + Thiamin  (cytosol)

22. Thiazole phosphate synthesis
   ATP + Dehydroglycine + 1-deoxy-D-xylulose 5-phosphate + H+ + IscS with bound sulfur + NADPH -> 4-Methyl-5-(2-phosphoethyl)-thiazole + AMP + CO2 + 2 H2O + IscS sulfur acceptor protein + NADP+ + Diphosphate  (cytosol)

23. ISC Cysteine desulfuration
   L-Cysteine + IscS sulfur acceptor protein -> L-Alanine + IscS with bound sulfur  (cytosol)
   Genes: WP_029890021.1

24. Gamma-glutamylcysteine synthetase, EC 6.3.2.2
   ATP + L-Cysteine + L-Glutamate -> ADP + Gamma-L-Glutamyl-L-cysteine + H+ + Phosphate  (cytosol)

25. Glutathione synthetase, EC 6.3.2.3
   ATP + Gamma-L-Glutamyl-L-cysteine + Glycine -> ADP + Reduced glutathione + H+ + Phosphate  (cytosol)
   Genes: WP_029890052.1

26. Formaldehyde glutathione ligase (spontaneous), EC 4.4.1.22
   Formaldehyde + Reduced glutathione <-> Hydroxymethylglutathione  (cytosol)
   Genes: none (spontaneous)

27. Formaldehyde dehydrogenase, EC 1.1.1, 1.1.1.284
   Hydroxymethylglutathione + NAD+ <-> S-Formylglutathione + H+ + NADH  (cytosol)
   Genes: WP_029890176.1

28. S-Formylglutathione hydralase, EC 3.1.2.12
   S-Formylglutathione + H2O -> Formate + Reduced glutathione + H+  (cytosol)
   Genes: WP_029890175.1 or WP_052378507.1

29. Glutathione oxidoreductase, EC 1.8.1.7
   Oxidized glutathione + H+ + NADPH <-> 2 Reduced glutathione + NADP+  (cytosol)
   Genes: WP_029890960.1

30. Glutamyl-tRNA synthetase, EC 6.1.1.24
   ATP + L-Glutamate + TRNA (Glu) -> AMP + L-Glutamyl-tRNA(Glu) + Diphosphate  (cytosol)
   Genes: WP_029890866.1

31. Glutamyl-tRNA reductase, EC 1.2.1.70
   L-Glutamyl-tRNA(Glu) + H+ + NADPH -> L-Glutamate 1-semialdehyde + NADP+ + TRNA (Glu)  (cytosol)
   Genes: WP_029890782.1

32. Glutamate-1-semialdehyde aminotransferase, EC 5.4.3.8
   L-Glutamate 1-semialdehyde <-> 5-Amino-4-oxopentanoate  (cytosol)
   Genes: WP_029891705.1

33. Porphobilinogen synthase, EC 4.2.1.24
   2 5-Amino-4-oxopentanoate -> H+ + 2 H2O + Porphobilinogen  (cytosol)
   Genes: WP_029889353.1

34. Hydroxymethylbilane synthase, EC 4.3.1.8
   H2O + 4 Porphobilinogen -> Hydroxymethylbilane + 4 Ammonium  (cytosol)
   Genes: WP_029888561.1

35. Uroporphyrinogen-III synthase, EC 4.2.1.75
   Hydroxymethylbilane -> H2O + Uroporphyrinogen III  (cytosol)
   Genes: WP_084154690.1

36. Uroporphyrinogen methyltransferase, EC 2.1.1.107
   2 S-Adenosyl-L-methionine + Uroporphyrinogen III -> 2 S-Adenosyl-L-homocysteine + Dihydrosirohydrochlorin + H+  (cytosol)
   Genes: WP_029890190.1

37. Sirohydrochlorin dehydrogenase (NAD), EC 1.3.1.76
   Dihydrosirohydrochlorin + NAD+ -> H+ + NADH + Sirohydrochlorin  (cytosol)
   Genes: WP_029890190.1

38. Sirohydrochlorin ferrochelatase, EC 4.99.1.4
   Fe2+ + Sirohydrochlorin -> 3 H+ + Siroheme  (cytosol)
   Genes: WP_029890190.1

39. Uroporphyrinogen decarboxylase (uroporphyrinogen III), EC 4.1.1.37
   4 H+ + Uroporphyrinogen III -> 4 CO2 + Coproporphyrinogen III  (cytosol)
   Genes: WP_029888911.1

40. Coproporphyrinogen oxidase (O2 required), EC 1.3.3.3
   Coproporphyrinogen III + 2 H+ + O2 -> 2 CO2 + 2 H2O + Protoporphyrinogen IX  (cytosol)
   Genes: WP_029889571.1

41. Protoporphyrinogen oxidase (aerobic), EC 1.3.3.4
   1.5 O2 + Protoporphyrinogen IX -> 3 H2O + Protoporphyrin  (cytosol)
   Genes: WP_029889437.1 or WP_029889529.1 or WP_029890780.1

42. Ferrochelatase, EC 4.99.1.1
   Fe2+ + Protoporphyrin -> 2 H+ + Protoheme  (cytosol)
   Genes: WP_043110305.1

43. Heme O synthase, EC 2.5.1.-
   Farnesyl diphosphate + H2O + Protoheme -> Heme O + Diphosphate  (cytosol)
   Genes: WP_029891711.1

44. Oxygen Independent coproporphyrinogen-III oxidase, EC 1.3.99.22
   2 S-Adenosyl-L-methionine + Coproporphyrinogen III -> 2 CO2 + 2 5'-Deoxyadenosine + 2 L-Methionine + Protoporphyrinogen IX  (cytosol)
   Genes: WP_029889331.1

45. 5'-deoxyadenosine nuclosidase
   5'-Deoxyadenosine + H2O -> 5'-deoxyribose + Adenine  (cytosol)

46. O-Phospho-4-hydroxy-L-threonine:2-oxoglutarate aminotransferase, EC 2.6.1.52
   L-Glutamate + 2-Oxo-3-hydroxy-4-phosphobutanoate <-> 2-Oxoglutarate + O-Phospho-4-hydroxy-L-threonine  (cytosol)
   Genes: WP_029890744.1

47. 4-Hydroxy-L-threonine synthase, EC 4.2.3.1
   H2O + O-Phospho-4-hydroxy-L-threonine -> 4-Hydroxy-L-threonine + Phosphate  (cytosol)
   Genes: WP_029891528.1

48. 4-Hydroxy-L-threonine kinase, EC 2.7.1
   4-Hydroxy-L-threonine + ATP -> ADP + H+ + O-Phospho-4-hydroxy-L-threonine  (cytosol)

49. S-adenosylmethione:2-demthylmenaquinole methyltransferase (menaquinone 8), EC 2.1.1.163
   2-Demethylmenaquinol 8 + S-Adenosyl-L-methionine -> S-Adenosyl-L-homocysteine + H+ + Menaquinol 8  (cytosol)
   Genes: WP_029889402.1 or WP_029889651.1

50. 4-amino-2-methyl-5-phosphomethylpyrimidine synthetase
   5-amino-1-(5-phospho-D-ribosyl)imidazole + H2O -> 4-Amino-2-methyl-5-phosphomethylpyrimidine + 2 Formate + 4 H+  (cytosol)
   Genes: WP_029888525.1

51. Phosphomethylpyrimidine kinase, EC 2.7.4.7
   4-Amino-2-methyl-5-phosphomethylpyrimidine + ATP -> 2-Methyl-4-amino-5-hydroxymethylpyrimidine diphosphate + ADP  (cytosol)
   Genes: WP_029891703.1 or WP_029891704.1

52. 2-Methyl-4-amino-5-hydroxymethylpyrimidine diphosphatase
   2-Methyl-4-amino-5-hydroxymethylpyrimidine diphosphate + H2O -> 4-Amino-2-methyl-5-phosphomethylpyrimidine + H+ + Phosphate  (cytosol)
   Genes: WP_029890300.1

53. 4-amino-2-methyl-5-phosphomethylpyrimidine synthetase
   5-amino-1-(5-phospho-D-ribosyl)imidazole + H2O + NAD+ -> 4-Amino-2-methyl-5-phosphomethylpyrimidine + 2 Formate + 3 H+ + NADH  (cytosol)
   Genes: WP_029888525.1

54. Aspartate 1-decarboxylase, EC 4.1.1.15
   L-Aspartate + H+ -> Beta-Alanine + CO2  (cytosol)
   Genes: WP_029890641.1 or WP_029890899.1

55. Pantothenate synthase, EC 6.3.2.1
   Beta-Alanine + ATP + (R)-Pantoate -> AMP + H+ + (R)-Pantothenate + Diphosphate  (cytosol)
   Genes: WP_029890900.1

56. Pantothenate kinase, EC 2.7.1.33
   ATP + (R)-Pantothenate -> D-4'-Phosphopantothenate + ADP + H+  (cytosol)
   Genes: WP_029891415.1

57. Phosphopantothenate-cysteine ligase, EC 6.3.2.5
   D-4'-Phosphopantothenate + CTP + L-Cysteine -> N-((R)-4-Phosphopantothenoyl)-L-cysteine + CMP + H+ + Diphosphate  (cytosol)
   Genes: WP_043110178.1

58. Phosphopantothenoylcysteine decarboxylase, EC 4.1.1.36
   N-((R)-4-Phosphopantothenoyl)-L-cysteine + H+ -> CO2 + Pantetheine 4'-phosphate  (cytosol)
   Genes: WP_043110178.1

59. Pantetheine-phosphate adenylyltransferase, EC 2.7.7.3
   ATP + H+ + Pantetheine 4'-phosphate -> Dephospho-CoA + Diphosphate  (cytosol)
   Genes: WP_052378575.1

60. Dephospho-CoA kinase, EC 2.7.1.24
   ATP + Dephospho-CoA -> ADP + CoA + H+  (cytosol)
   Genes: WP_029889687.1

61. L-aspartate oxidase
   L-Aspartate + Ubiquinone-8 -> H+ + Iminoaspartate + Ubiquinol-8  (cytosol)
   Genes: WP_029891394.1

62. Quinolinate synthase, EC 2.5.1.72
   Dihydroxyacetone phosphate + Iminoaspartate -> 2 H2O + Phosphate + Quinolinate  (cytosol)
   Genes: WP_029890381.1

63. Nicotinate-nucleotide diphosphorylase (carboxylating), EC 2.4.2.19
   2 H+ + 5-Phospho-alpha-D-ribose 1-diphosphate + Quinolinate -> CO2 + Nicotinate D-ribonucleotide + Diphosphate  (cytosol)
   Genes: WP_084154793.1

64. L-aspartate oxidase, EC 1.5.99
   L-Aspartate + Fumarate -> H+ + Iminoaspartate + Succinate  (cytosol)
   Genes: WP_029891394.1

65. L-aspartate oxidase, EC 1.4.3.16
   L-Aspartate + O2 -> H+ + Hydrogen peroxide + Iminoaspartate  (cytosol)
   Genes: WP_029891394.1

66. Biotin synthase (ala-L producing)
   L-Cysteine + Dethiobiotin -> L-Alanine + Biotin + 2 H+  (cytosol)
   Genes: WP_029888445.1

67. Biotin synthase, EC 2.8.1.6
   Dethiobiotin + 2 Sulfur <-> Biotin + Hydrogen sulfide  (cytosol)

68. Biotin synthase, EC 2.8.1.6
   S-Adenosyl-L-methionine + Dethiobiotin + Sulfur -> Biotin + 5'-Deoxyadenosine + H+ + L-Methionine  (cytosol)
   Genes: WP_029888445.1

69. 3,4-Dihydroxy-2-butanone-4-phosphate synthase, EC 4.1.99.12
   D-Ribulose 5-phosphate -> 3,4-dihydroxy-2-butanone 4-phosphate + Formate + H+  (cytosol)
   Genes: WP_029890323.1 or WP_029890386.1

70. Riboflavin synthase, EC 2.5.1.78
   4-(1-D-Ribitylamino)-5-aminouracil + 3,4-dihydroxy-2-butanone 4-phosphate -> 6,7-Dimethyl-8-(1-D-ribityl)lumazine + 2 H2O + Phosphate  (cytosol)
   Genes: WP_029890387.1

71. Riboflavin synthase, EC 2.5.1.9
   2 6,7-Dimethyl-8-(1-D-ribityl)lumazine -> 4-(1-D-Ribitylamino)-5-aminouracil + Riboflavin  (cytosol)
   Genes: WP_029890385.1

72. Riboflavin kinase, EC 2.7.1.26
   ATP + Riboflavin -> ADP + FMN + H+  (cytosol)
   Genes: WP_029890126.1 or WP_029891042.1

73. FMN adenylyltransferase, EC 2.7.7.2
   ATP + FMN + H+ -> FAD + Diphosphate  (cytosol)
   Genes: WP_029891042.1

74. FMN reductase, EC 1.5.1.42
   FMN + H+ + NADH -> Reduced FMN + NAD+  (cytosol)
   Genes: WP_029889285.1 or WP_029890775.1

75. FMN reductase, EC 1.5.1.39
   FMN + H+ + NADPH -> Reduced FMN + NADP+  (cytosol)
   Genes: WP_029890775.1

76. 1,4-dihydroxy-2-napthoyl-CoA synthase
   H+ + O-Succinylbenzoyl-CoA -> 1,4-dihydroxy-2-napthoyl-CoA + H2O  (cytosol)
   Genes: WP_029889113.1

77. 1,4-dihydroxy-2-napthoyl-CoA thioesterase
   1,4-dihydroxy-2-napthoyl-CoA + H2O -> CoA + 1,4-Dihydroxy-2-naphthoate + H+  (cytosol)
   Genes: WP_029890449.1

78. 1,4-dihydroxy-2-naphthoate octaprenyltransferase
   1,4-Dihydroxy-2-naphthoate + All-trans-Octaprenyl diphosphate -> 2-Demethylmenaquinone 8 + CO2 + H+ + Diphosphate  (cytosol)

79. S-adenosylmethione:2-demethylmenaquinone methyltransferase
   2-Demethylmenaquinone 8 + S-Adenosyl-L-methionine -> S-Adenosyl-L-homocysteine + H+ + Menaquinone 8  (cytosol)
   Genes: WP_029889651.1 or WP_029891370.1

80. L-aspartate oxidase
   L-Aspartate + Menaquinone 8 -> H+ + Iminoaspartate + Menaquinol 8  (cytosol)
   Genes: WP_029891394.1

81. 1-hydroxy-2-methyl-2-(E)-butenyl 4-diphosphate reductase (dmpp), EC 1.17.1.2
   H+ + 1-hydroxy-2-methyl-2-(E)-butenyl 4-diphosphate + NADH -> Dimethylallyl diphosphate + H2O + NAD+  (cytosol)
   Genes: WP_029890499.1 or WP_029891052.1

82. Dimethylallyltranstransferase, EC 2.5.1.1
   Dimethylallyl diphosphate + Isopentenyl diphosphate -> Geranyl diphosphate + Diphosphate  (cytosol)
   Genes: WP_029890193.1

83. Geranyltranstransferase, EC 2.5.1.10
   Geranyl diphosphate + Isopentenyl diphosphate -> Farnesyl diphosphate + Diphosphate  (cytosol)
   Genes: WP_029890193.1

84. Octaprenyl pyrophosphate synthase, EC 2.5.1.90
   Farnesyl diphosphate + 5 Isopentenyl diphosphate -> All-trans-Octaprenyl diphosphate + 5 Diphosphate  (cytosol)
   Genes: WP_029891328.1

85. Hydroxybenzoate octaprenyltransferase, EC 2.5.1.39
   4-Hydroxybenzoate + All-trans-Octaprenyl diphosphate -> 3-Octaprenyl-4-hydroxybenzoate + Diphosphate  (cytosol)
   Genes: WP_084154720.1

86. Octaprenyl-hydroxybenzoate decarboxylase, EC 4.1.1.98
   3-Octaprenyl-4-hydroxybenzoate + H+ -> 2-Octaprenylphenol + CO2  (cytosol)
   Genes: WP_052378472.1 or WP_052378475.1 or (WP_052378472.1 and WP_052378475.1)

87. 2-Octaprenylphenol hydroxylase
   2-Octaprenylphenol + 0.5 O2 -> 2-Octaprenyl-6-hydroxyphenol  (cytosol)
   Genes: WP_029889653.1

88. Undecaprenyl diphosphate synthase, EC 2.5.1, 2.5.1.31, 2.5.1.
   Farnesyl diphosphate + 8 Isopentenyl diphosphate -> 8 Diphosphate + Undecaprenyl diphosphate  (cytosol)
   Genes: WP_052378926.1

89. Erythrose 4-phosphate dehydrogenase, EC 1.2.1.72
   D-Erythrose 4-phosphate + H2O + NAD+ <-> 4-Phospho-D-erythronate + 2 H+ + NADH  (cytosol)
   Genes: WP_029889662.1

90. Erythronate 4-phosphate (4per) dehydrogenase, EC 1.1.1.290
   4-Phospho-D-erythronate + NAD+ <-> H+ + NADH + 2-Oxo-3-hydroxy-4-phosphobutanoate  (cytosol)

91. FAD reductase, EC 1.5.1.45
   FAD + H+ + NADH -> FADH2 + NAD+  (cytosol)
   Genes: WP_029890648.1

92. GDP diphosphokinase, EC 2.7.6.5
   ATP + GDP -> AMP + H+ + Guanosine 3',5'-bis(diphosphate)  (cytosol)
   Genes: WP_084154674.1

93. Guanosine-3',5'-bis(diphosphate) 3'-diphosphatase, EC 3.1.7.2
   H2O + Guanosine 3',5'-bis(diphosphate) -> GDP + Diphosphate  (cytosol)
   Genes: WP_029889861.1 or WP_084154674.1

94. Glutathione hydralase (periplasmic), EC 3.4.19, 3.4.19.13
   Reduced glutathione + H2O -> Cys-Gly + L-Glutamate  (periplasm)
   Genes: WP_084155049.1

95. GTP cyclohydrolase I, EC 3.5.4.16
   GTP + H2O -> 2-Amino-4-hydroxy-6-(erythro-1,2,3-trihydroxypropyl)dihydropteridine triphosphate + Formate + H+  (cytosol)
   Genes: WP_029888595.1 or WP_029891585.1

96. Dihydroneopterin triphosphate pyrophosphatase, EC 3.6.1.67
   2-Amino-4-hydroxy-6-(erythro-1,2,3-trihydroxypropyl)dihydropteridine triphosphate + H2O -> Dihydroneopterin monophosphate + H+ + Diphosphate  (cytosol)
   Genes: WP_029888676.1 or WP_052378536.1 or WP_052378561.1 or WP_052378916.1

97. Dihydroneopterin monophosphate dephosphorylase, EC 3.6.1.-
   Dihydroneopterin monophosphate + H2O -> Dihydroneopterin + Phosphate  (cytosol)
   Genes: WP_029888676.1 or WP_052378916.1

98. Dihydroneopterin aldolase reversible, EC 4.1.2.25
   Dihydroneopterin <-> 6-hydroxymethyl dihydropterin + Glycolaldehyde  (cytosol)
   Genes: WP_029888871.1

99. 6-hydroxymethyl-dihydropterin pyrophosphokinase, EC 2.7.6.3
   6-hydroxymethyl dihydropterin + ATP -> 6-hydroxymethyl-dihydropterin pyrophosphate + AMP + H+  (cytosol)
   Genes: WP_029890902.1

100. GTP cyclohydrolase II (25drapp), EC 3.5.4.25
   GTP + 3 H2O -> 2,5-Diamino-6-(ribosylamino)-4-(3H)-pyrimidinone 5'-phosphate + Formate + 2 H+ + Diphosphate  (cytosol)
   Genes: WP_029890323.1

101. Diaminohydroxyphosphoribosylaminopryrimidine deaminase (25drapp), EC 3.5.4.26
   2,5-Diamino-6-(ribosylamino)-4-(3H)-pyrimidinone 5'-phosphate + H+ + H2O -> 5-Amino-6-(5'-phosphoribosylamino)uracil + Ammonium  (cytosol)
   Genes: WP_029890384.1

102. 5-amino-6-(5-phosphoribosylamino)uracil reductase, EC 1.1.1.193
   5-Amino-6-(5'-phosphoribosylamino)uracil + H+ + NADPH -> 5-Amino-6-(5'-phosphoribitylamino)uracil + NADP+  (cytosol)
   Genes: WP_029890384.1

103. Pyrimidine phosphatase, EC 3.1.3.-
   5-Amino-6-(5'-phosphoribitylamino)uracil + H2O -> 4-(1-D-Ribitylamino)-5-aminouracil + Phosphate  (cytosol)

104. GTP diphosphokinase, EC 2.7.6.5
   ATP + GTP -> AMP + Guanosine 3'-diphosphate 5'-triphosphate + H+  (cytosol)

105. Guanosine 3'-diphosphate 5'-triphosphate 3'-diphosphatase, EC 3.1.7.2
   Guanosine 3'-diphosphate 5'-triphosphate + H2O -> GTP + Diphosphate  (cytosol)
   Genes: WP_029889861.1 or WP_084154674.1

106. Guanosine-5'-triphosphate,3'-diphosphate diphosphatase, EC 3.6.1.40
   Guanosine 3'-diphosphate 5'-triphosphate + H2O -> H+ + Phosphate + Guanosine 3',5'-bis(diphosphate)  (cytosol)
   Genes: WP_029888881.1

107. Hydroxyethylthiazole kinase, EC 2.7.1.50
   4-Methyl-5-(2-hydroxyethyl)-thiazole + ATP -> 4-Methyl-5-(2-phosphoethyl)-thiazole + ADP + H+  (cytosol)

108. Hydroxymethylpyrimidine kinase (ATP), EC 2.7.1.49
   4-Amino-5-hydroxymethyl-2-methylpyrimidine + ATP -> 4-Amino-2-methyl-5-phosphomethylpyrimidine + ADP + H+  (cytosol)
   Genes: WP_029891703.1 or WP_029891704.1

109. 1-hydroxy-2-methyl-2-(E)-butenyl 4-diphosphate reductase (ipdp), EC 1.17.1.2
   H+ + 1-hydroxy-2-methyl-2-(E)-butenyl 4-diphosphate + NADH -> H2O + Isopentenyl diphosphate + NAD+  (cytosol)
   Genes: WP_029890499.1 or WP_029891052.1

110. Lipoyl(octanoyl) transferase
   H+ + Octanoyl-ACP (n-C8:0ACP) -> Acyl carrier protein + Octanoate (protein bound)  (cytosol)
   Genes: WP_084154876.1

111. Lipoate synthase
   [4Fe-4S] iron-sulfur cluster + 2 S-Adenosyl-L-methionine + H+ + NAD+ + Octanoate (protein bound) -> [2Fe-2S] iron-sulfur cluster + 2 5'-Deoxyadenosine + 2 Fe2+ + Lipoate (protein bound) + 2 L-Methionine + NADH  (cytosol)
   Genes: WP_029891485.1

112. Biotin synthase
   [2Fe-2S] iron-sulfur cluster + S-Adenosyl-L-methionine + Dethiobiotin -> [2Fe-1S] desulfurated iron-sulfur cluster + Biotin + 5'-Deoxyadenosine + H+ + L-Methionine  (cytosol)
   Genes: WP_029888445.1

113. SUF [2Fe-2S] regeneration
   [2Fe-1S] desulfurated iron-sulfur cluster + ATP + H2O + SufBCD scaffold complex + SufSE with bound sulfur -> ADP + 5 H+ + Phosphate + SufBCD with bound [2Fe-2S] cluster + SufSE sulfur acceptor complex  (cytosol)
   Genes: WP_029889325.1 and WP_029891520.1 and WP_029891523.1 and WP_029891524.1 and WP_029891525.1

114. SUF [2Fe-2S] Synthesis II
   ATP + FADH2 + 2 Fe2+ + H2O + SufBCD with bound [2Fe-2S] cluster + 2 SufSE with bound sulfur -> ADP + FAD + 7 H+ + Phosphate + SufBCD with two bound [2Fe-2S] clusters + 2 SufSE sulfur acceptor complex  (cytosol)

115. SUF [4Fe-4S] Reduction
   FADH2 + 2 H+ + SufBCD with two bound [2Fe-2S] clusters -> FAD + SufBCD with bound [4Fe-4S] cluster  (cytosol)
   Genes: WP_029891520.1 and WP_029891523.1 and WP_029891524.1

116. SUF [4Fe-4S] Transfer
   4 H+ + SufBCD with bound [4Fe-4S] cluster -> [4Fe-4S] iron-sulfur cluster + SufBCD scaffold complex  (cytosol)

117. SUF Cysteine desulfuration
   L-Cysteine + SufSE sulfur acceptor complex -> L-Alanine + SufSE with bound sulfur  (cytosol)
   Genes: WP_029889325.1 and WP_029891525.1

118. 3-methyl-2-oxobutanoate hydroxymethyltransferase, EC 2.1.2.11
   3-Methyl-2-oxobutanoate + H2O + 5,10-Methylenetetrahydrofolate -> 2-Dehydropantoate + 5,6,7,8-Tetrahydrofolate  (cytosol)
   Genes: WP_029890901.1

119. 2-dehydropantoate 2-reductase, EC 1.1.1.169
   2-Dehydropantoate + H+ + NADPH -> NADP+ + (R)-Pantoate  (cytosol)
   Genes: WP_029890150.1

120. NAD diphosphatase, EC 3.6.1.9
   H2O + NAD+ -> AMP + 2 H+ + NMN  (cytosol)
   Genes: WP_029891582.1 or WP_052378536.1

121. Nicotinamide-nucleotide adenylyltransferase, EC 2.7.7.18
   ATP + H+ + NMN -> NAD+ + Diphosphate  (cytosol)

122. NAD kinase, EC 2.7.1.23
   ATP + NAD+ -> ADP + H+ + NADP+  (cytosol)
   Genes: WP_029891162.1

123. NAD synthase (nh3), EC 6.3.1.5
   ATP + Deamino-NAD+ + Ammonium -> AMP + H+ + NAD+ + Diphosphate  (cytosol)
   Genes: WP_029890225.1

124. Nmn hydrolysis, EC 3.1.3.5
   H2O + NMN -> Phosphate + N Ribosylnicotinamide C11H15N2O5  (extracellular space)
   Genes: WP_029891606.1

125. Naphthoate synthase, EC 4.1.3.36
   O-Succinylbenzoyl-CoA -> CoA + 1,4-Dihydroxy-2-naphthoate  (cytosol)
   Genes: WP_029889113.1

126. Pyridoxal kinase, EC 2.7.1.35
   ATP + Pyridoxal -> ADP + H+ + Pyridoxal 5'-phosphate  (cytosol)

127. Ribosylnicotinamide kinase, EC 2.7.1.22
   ATP + N Ribosylnicotinamide C11H15N2O5 -> ADP + H+ + NMN  (cytosol)
   Genes: WP_029889304.1

128. Tyrosine lyase, EC 4.1.99.19
   S-Adenosyl-L-methionine + NADPH + L-Tyrosine -> P-Cresol + 5'-Deoxyadenosine + Dehydroglycine + H+ + L-Methionine + NADP+  (cytosol)
   Genes: WP_029889017.1